Wybutosine-tRNA(Phe) biosynthesis in Todus mexicanus

Class: tRNA modification. Proteins placed by automatic annotation (unreviewed entries).

Member: tRNA(Phe) 7-[(3-amino-3-carboxypropyl)-4-demethylwyosine(37)-N(4)]-methyltransferase (EC 2.1.1.282). Genes: Tyw3 (TODMEX_R05645, A0A851D393)
  4-demethyl-7-[(3S)-3-amino-3-carboxypropyl]wyosine(37) in tRNA(Phe) + S-adenosyl-L-methionine = 7-[(3S)-3-amino-3-carboxypropyl]wyosine(37) in tRNA(Phe) + S-adenosyl-L-homocysteine + H(+) [RHEA:36635]
